A KEGG organism pathway
Organism: Novilysobacter luteus (Prokaryotes > Bacteria > other Gammaproteobacteria > Novilysobacter)
The steps and any description are KEGG's general ones. This genome's genes are matched to them by orthology.

Reaction sequence 1:
1. D-Glucose 1-phosphate => dTDP-glucose. dTTP + D-Glucose 1-phosphate <=> Diphosphate + dTDP-glucose (R02328, EC 2.7.7.24). Catalysed by glucose-1-phosphate thymidylyltransferase: rfbA (LYB30171_00865).
2. dTDP-glucose => dTDP-4-oxo-6-deoxy-D-glucose. dTDP-glucose <=> dTDP-4-oxo-6-deoxy-D-glucose + H2O (R06513, EC 4.2.1.46). Catalysed by dTDP-glucose 4,6-dehydratase: rffG (LYB30171_00864).
3. dTDP-4-oxo-6-deoxy-D-glucose <=> dTDP-4-dehydro-beta-L-rhamnose (R06514, EC 5.1.3.13). Catalysed by dTDP-4-dehydrorhamnose 3,5-epimerase: rfbC (LYB30171_00866).
4. dTDP-4-dehydro-beta-L-rhamnose => dTDP-L-rhamnose. dTDP-L-rhamnose + NADP+ <=> dTDP-4-dehydro-beta-L-rhamnose + NADPH + H+ (R02777, EC 1.1.1.133). Catalysed by dTDP-4-dehydrorhamnose reductase: rfbD (LYB30171_00867).

Further reactions:
* D-Glucose 1-phosphate <=> D-Glucose 6-phosphate (R08639, EC 5.4.2.2). Catalysed by phosphomannomutase / phosphoglucomutase: glmM_2 (LYB30171_02474).
* 1D-myo-Inositol 3-phosphate => myo-Inositol. 1D-myo-Inositol 3-phosphate + H2O <=> myo-Inositol + Orthophosphate (R01187, EC 3.1.3.25). Catalysed by myo-inositol-1(or 4)-monophosphatase: suhB (LYB30171_00940).
* D-Glucose => D-Glucose 6-phosphate. ATP + D-Glucose <=> ADP + D-Glucose 6-phosphate (R00299, EC 2.7.1.2). Catalysed by glucokinase: glk (LYB30171_00147).

The pathway described above: Streptomycin biosynthesis - Novilysobacter luteus
KEGG pathway llz00521
Class: Metabolism > Biosynthesis of other secondary metabolites

Modules complete in this genome:
* dTDP-L-Rha biosynthesis, Glc-1P => dTDP-L-Rha (M00793)
